A KEGG organism pathway
Organism: Calothrix sp. NIES-2098 (Prokaryotes > Bacteria > Cyanobacteriota > Calothrix)
Projected from a reference pathway through KEGG orthologs, so not all of it need apply to this organism.

## Reaction sequence 1
1) Sulfate <=> Adenylyl sulfate. ATP + Sulfate <=> Diphosphate + Adenylyl sulfate (R00529, EC 2.7.7.4). Catalysed by sulfate adenylyltransferase: sat (NIES2098_43200).
2) Adenylyl sulfate => 3'-Phosphoadenylyl sulfate. ATP + Adenylyl sulfate <=> ADP + 3'-Phosphoadenylyl sulfate (R00509, EC 2.7.1.25). Catalysed by adenylylsulfate kinase: NIES2098_06950.
3) 3'-Phosphoadenylyl sulfate => Sulfite. Thioredoxin + 3'-Phosphoadenylyl sulfate <=> Thioredoxin disulfide + Sulfite + Adenosine 3',5'-bisphosphate (R02021, EC 1.8.4.8). Catalysed by phosphoadenosine phosphosulfate reductase: NIES2098_18630.
4) Sulfite <=> Hydrogen sulfide. Hydrogen sulfide + 6 Oxidized ferredoxin + 3 H2O <=> Sulfite + 6 Reduced ferredoxin + 6 H+ (R00859, EC 1.8.7.1). Catalysed by sulfite reductase (ferredoxin): NIES2098_43410.

## Reaction sequence 2
1) L-Serine => O-Acetyl-L-serine. L-Serine + Acetyl-CoA <=> O-Acetyl-L-serine + CoA (R00586, EC 2.3.1.30). Catalysed by serine O-acetyltransferase: NIES2098_35630, NIES2098_59330, NIES2098_05990.
2) O-Acetyl-L-serine + Hydrogen sulfide => L-Cysteine. O-Acetyl-L-serine + Hydrogen sulfide <=> L-Cysteine + Acetate (R00897, EC 2.5.1.47). Catalysed by cysteine synthase: NIES2098_14810, NIES2098_66880, NIES2098_69620, NIES2098_06010.

## Further reactions
- Sulfate <=> Adenylyl sulfate. ADP + Sulfate <=> Orthophosphate + Adenylyl sulfate (R00530, EC 2.7.7.5). Catalysed by sulfate adenylyltransferase (ADP) / ATP adenylyltransferase: NIES2098_25550.
- 3'-Phosphoadenylyl sulfate => Adenylyl sulfate. 3'-Phosphoadenylyl sulfate + H2O <=> Adenylyl sulfate + Orthophosphate (R00508, EC 3.1.3.7). Catalysed by 3'(2'), 5'-bisphosphate nucleotidase: NIES2098_58150.
- Hydrogen sulfide => Polysulfide. n Hydrogen sulfide + n Quinone <=> Polysulfide + n Hydroquinone (R10152, EC 1.8.5.4). Catalysed by sulfide:quinone oxidoreductase: NIES2098_25080.
- Methanethiol => Hydrogen sulfide. Methanethiol + Oxygen + H2O <=> Hydrogen sulfide + Formaldehyde + Hydrogen peroxide (R01851, EC 1.8.3.4). Catalysed by methanethiol oxidase: NIES2098_26640.
- Thiosulfate => Sulfite. Thiosulfate + Cyanide ion <=> Sulfite + Thiocyanate (R01931, EC 2.8.1.1). Catalysed by thiosulfate/3-mercaptopyruvate sulfurtransferase: NIES2098_45880, NIES2098_51140, NIES2098_08620.
- L-Homoserine => O-Succinyl-L-homoserine. Succinyl-CoA + L-Homoserine <=> CoA + O-Succinyl-L-homoserine (R01777, EC 2.3.1.46). Catalysed by homoserine O-acetyltransferase/O-succinyltransferase: NIES2098_19860.
- Alkanesulfonate => Sulfite. Alkanesulfonate + Reduced FMN + Oxygen <=> Aldehyde + FMN + Sulfite + H2O (R07210, EC 1.14.14.5). Catalysed by FMN reductase: NIES2098_05950; alkanesulfonate monooxygenase: NIES2098_21200, NIES2098_21340, NIES2098_21370, NIES2098_21560, NIES2098_05940.
- Methanesulfonic acid => Sulfite. Methanesulfonic acid + Reduced FMN + Oxygen <=> FMN + Sulfite + H2O + Formaldehyde (R10206, EC 1.14.14.34, 1.14.14.5). Catalysed by FMN reductase: NIES2098_05950; alkanesulfonate monooxygenase: NIES2098_21200, NIES2098_21340, NIES2098_21370, NIES2098_21560, NIES2098_05940.

## Other genes on the map
- NIES2098_26780: sulfate ABC transporter periplasmic sulfate-binding protein [K23163]
- NIES2098_33110: sulfate ABC transporter periplasmic sulfate-binding protein [K23163]
- NIES2098_00980: sulfate ABC transporter periplasmic sulfate-binding protein [K23163]
- NIES2098_00990: thiosulfate-binding protein [K23163]
- NIES2098_00970: sulfate ABC transporter permease protein CysT [K02046]
- NIES2098_00960: sulfate ABC transporter, inner membrane subunit CysW [K02047]
- NIES2098_01660: sulfate ABC transporter ATPase subunit [K02045; EC 7.3.2.3]
- NIES2098_05980: sulfate ABC transporter ATPase [K02045; EC 7.3.2.3]
- NIES2098_13730: aliphatic sulfonates ABC transporter substrate-binding protein [K15553]
- NIES2098_13900: putative sulfonate transport system substrate-binding protein [K15553]
- NIES2098_21300: aliphatic sulfonates ABC transporter substrate-binding protein [K15553]
- NIES2098_23780: aliphatic sulfonates ABC transporter substrate-binding protein [K15553]
- NIES2098_32720: aliphatic sulfonates ABC transporter substrate-binding protein [K15553]
- NIES2098_32740: aliphatic sulfonates ABC transporter substrate-binding protein [K15553]
- NIES2098_32810: aliphatic sulfonates ABC transporter substrate-binding protein [K15553]
- NIES2098_21110: aliphatic sulfonate ABC transporter periplasmic ligand-binding protein [K15553]
- NIES2098_21180: ABC transporter substrate-binding protein [K15553]
- NIES2098_21350: aliphatic sulfonates ABC transporter substrate-binding protein [K15553]
- NIES2098_21360: aliphatic sulfonates ABC transporter substrate-binding protein [K15553]
- NIES2098_21420: aliphatic sulfonates ABC transporter substrate-binding protein [K15553]
- NIES2098_21520: ABC transporter substrate-binding protein [K15553]
- NIES2098_32670: aliphatic sulfonates ABC transporter substrate-binding protein [K15553]
- NIES2098_33540: aliphatic sulfonate ABC transporter periplasmic ligand-binding protein [K15553]
- NIES2098_13620: putative cyanate ABC transporter, substrate binding protein [K15553]
- NIES2098_13750: binding-protein-dependent transport systems inner membrane component [K15554]
- NIES2098_23700: binding-protein-dependent transport systems inner membrane component [K15554]
- NIES2098_13640: putative ABC transporter permease protein [K15554]
- NIES2098_13630: ABC transporter ATP-binding protein [K15555; EC 7.6.2.14]
- NIES2098_13740: ABC transporter-related protein [K15555; EC 7.6.2.14]
- NIES2098_23710: ABC transporter-related protein [K15555; EC 7.6.2.14]

Name of this pathway: Sulfur metabolism - Calothrix sp. NIES-2098
KEGG pathway caln00920
Class: Metabolism > Energy metabolism

Sulfur is an essential element for life and the metabolism of organic sulfur compounds plays an important role in the global sulfur cycle. Sulfur occurs in various oxidation states ranging from +6 in sulfate to -2 in sulfide (H2S). Sulfate reduction can occur in both an energy consuming assimilatory pathway and an energy producing dissimilatory pathway. The assimilatory pathway, which is found in a wide range of organisms, produces reduced sulfur compounds for the biosynthesis of S-containing amino acids and does not lead to direct excretion of sulfide. In the dissimilatory pathway, which is restricted to obligatory anaerobic bacterial and archaeal lineages, sulfate (or sulfur) is the terminal electron acceptor of the respiratory chain producing large quantities of inorganic sulfide. Both pathways start from the activation of sulfate by reaction with ATP to form adenylyl sulfate (APS). In the assimilatory pathway APS is converted to 3'-phosphoadenylyl sulfate (PAPS) and then reduced to sulfite, and sulfite is further reduced to sulfide by the assimilatory sulfite reductase. In the dissimilatory pathway APS is directly reduced to sulfite, and sulfite is further reduced to sulfide by the dissimilatory sulfite reductase. The capacity for oxidation of sulfur is quite widespread among bacteria and archaea, comprising phototrophs and chemolithoautotrophs. The SOX (sulfur-oxidation) system is a well-known sulfur oxidation pathway and is found in both photosynthetic and non-photosynthetic sulfur-oxidizing bacteria. Green sulfur bacteria and purple sulfur bacteria carry out anoxygenic photosynthesis with reduced sulfur compounds such as sulfide and elemental sulfur, as well as thiosulfate (in some species with the SOX system), as the electron donor for photoautotrophic growth. In some chemolithoautotrophic sulfur oxidizers (such as Thiobacillus denitrificans), it has been suggested that dissimilatory sulfur reduction enzymes operate in the reverse direction, forming a sulfur oxidation pathway from sulfite to APS and then to sulfate.

## Modules complete in this genome
- Cysteine biosynthesis, serine => cysteine (M00021)
- Assimilatory sulfate reduction, sulfate => H2S (M00176)
